Pathway: ECM-receptor interaction - Bombus terrestris (buff-tailed bumblebee)
KEGG pathway bter04512
Organism: Bombus terrestris (buff-tailed bumblebee) (Eukaryotes > Animals > Insects > Hymenoptera)
The steps and any description are KEGG's general ones. This genome's genes are matched to them by orthology.
Class: Environmental Information Processing > Signaling molecules and interaction

The extracellular matrix (ECM) consists of a complex mixture of structural and functional macromolecules and serves an important role in tissue and organ morphogenesis and in the maintenance of cell and tissue structure and function. Specific interactions between cells and the ECM are mediated by transmembrane molecules, mainly integrins and perhaps also proteoglycans, CD36, or other cell-surface-associated components. These interactions lead to a direct or indirect control of cellular activities such as adhesion, migration, differentiation, proliferation, and apoptosis. In addition, integrins function as mechanoreceptors and provide a force-transmitting physical link between the ECM and the cytoskeleton. Integrins are a family of glycosylated, heterodimeric transmembrane adhesion receptors that consist of noncovalently bound alpha- and beta-subunits.

Interactions and regulation (reference wiring, genes placed by orthology)
- Col4a1 group (Col4a1, 100649253 [COL2A], 100649307 [COL4A], 100646889 [COL9A]) activates mys/100646455 [ITGB1].
- LanB2 group (LanB2, LanB1, wb, LanA) activates mys/100646455 [ITGB1].
- Col4a1 group activates mys/100646455 [ITGB1].
- LanB2 group activates mys/100646455 [ITGB1].
- LanB2 group activates mys/100646455 [ITGB1].
- Tsp activates mys/100646455 [ITGB1].
- Col4a1 group activates mys/100646455 [ITGB1].
- Col4a1 group activates mys/100646455 [ITGB1].
- LanB2 group activates mys/100646455 [ITGB1].
- LanB2 group activates 100644862 [SV2] group (100644862 [SV2], 100645598 [SV2], 100645837 [SV2], 100652273 [SV2], 100649741 [SV2]).
- Col4a1 group activates mys/100646455 [ITGB1].
- Col4a1 group activates mys/100646455 [ITGB1].
- LanB2 group activates mys/100646455 [ITGB1].
- LanB2 group activates 100645828 [DAG1].
- 100642737 [AGRN] activates 100645828 [DAG1].
- LanB2 group activates the complex of mew + mys/100646455 [ITGB1].

Genes
- 100649253: fibril-forming collagen alpha chain [K19719]
- Col4a1 (100649188): collagen alpha-1(IV) chain [K06237]
- 100649307: collagen alpha-5(IV) chain [K06237]
- 100646889: collagen alpha-1(IX) chain [K08131]
- wb (100649561): laminin subunit alpha-1 isoform X2 [K05637]
- LanA (100645678): laminin subunit alpha [K06240]
- LanB1 (100642555): laminin subunit beta-1 isoform X2 [K05636]
- LanB2 (100651805): laminin subunit gamma-1 isoform X1 [K05635]
- Tsp (100650650): cartilage oligomeric matrix protein [K04659]
- 100642737: agrin [K06254]
- 100645065: integrin alpha-4 [K06483]
- 100650470: integrin alpha-8-like isoform X2 [K06483]
- mew (100646004): integrin alpha-PS1 isoform X2 [K06583]
- mys (100647633): integrin beta-PS [K05719]
- 100646455: integrin beta-PS [K05719]
- 100644862: synaptic vesicle glycoprotein 2B isoform X1 [K06258]
- 100645598: synaptic vesicle glycoprotein 2B [K06258]
- 100645837: synaptic vesicle glycoprotein 2C isoform X2 [K06258]
- 100652273: synaptic vesicle glycoprotein 2C [K06258]
- 100649741: synaptic vesicle glycoprotein 2B [K06258]
- 100645828: dystroglycan isoform X1 [K06265]
